Acetoin degradation in Streptomyces lydicamycinicus

Class: Ketone degradation. Proteins placed by automatic annotation (unreviewed entries).

Other members. Genes: TPA0598_05_00030 (A0A0P4R9U1)
